One subsystem of 16bestgem Fistulifera solaris, a genome-scale metabolic model of Fistulifera solaris: 5 reactions and 16 genes.

- 5-methyltetrahydropteroyl tri-L-glutamate + L-homocysteine → tetrahydropteroyl tri-L-glutamate + L-methionine in the cytosol. 5-methyltetrahydropteroyltriglutamate-- homocysteine methyltransferase, encoded by (FisN_15Hh298 and FisN_15Lh298) or (FisN_24Lh194 and FisN_24Hh194).
- L-homoserine + ATP → O-phospho-L-homoserine + ADP + H+ in the cytosol. homoserine kinase, encoded by (FisN_28Hh022 and FisN_28Lh022) or (FisN_2Lh448 and FisN_2Hh448).
- L-cysteine + O-phospho-L-homoserine → L-cystathionine + phosphate in the cytosol. cystathionine gamma-synthase, encoded by (FisN_13Lh359 and FisN_13Hh359) or (FisN_16Hh257 and FisN_16Lh257) or (FisN_4Lh142 and FisN_16Hh257 and FisN_16Lh257 and FisN_4Hh142).
- 2-aminoprop-2-enoate → 2-iminopropanoate in the cytosol. RXN-15124, no gene assigned.
- 2-iminopropanoate + H2O → pyruvate + ammonium in the cytosol. RXN-15127, encoded by FisN_9Lh214 and FisN_9Hh214.

Subsystem: L-methionine biosynthesis II (plants)